A KEGG organism pathway
Organism: Clostridium sporogenes (Prokaryotes > Bacteria > Clostridia > Clostridium)
Derived from the reference map by orthology, which does not show that the pathway is active here.

Reactions
* Hexanoyl-CoA => trans-Hex-2-enoyl-CoA. Hexanoyl-CoA + FAD <=> trans-Hex-2-enoyl-CoA + FADH2 (R04751, EC 1.3.8.1). Catalysed by butyryl-CoA dehydrogenase: bcd3 (CLSPO_c33020).
* 3-Oxohexanoyl-CoA <=> Butanoyl-CoA + Acetyl-CoA. Acetyl-CoA + Butanoyl-CoA <=> CoA + 3-Oxohexanoyl-CoA (R01177, EC 2.3.1.9). Catalysed by acetyl-CoA C-acetyltransferase: thlA (CLSPO_c33030).
* Butanoyl-CoA => Crotonoyl-CoA. Butanoyl-CoA + FAD <=> FADH2 + Crotonoyl-CoA (R01175, EC 1.3.8.1). Catalysed by butyryl-CoA dehydrogenase: bcd3.
* Acetoacetyl-CoA <=> Acetyl-CoA. 2 Acetyl-CoA <=> CoA + Acetoacetyl-CoA (R00238, EC 2.3.1.9). Catalysed by acetyl-CoA C-acetyltransferase: thlA.
* Primary alcohol <=> Aldehyde. Primary alcohol + NAD+ <=> Aldehyde + NADH + H+ (R00623, EC 1.1.1.1). Catalysed by acetaldehyde dehydrogenase / alcohol dehydrogenase: adhE1 (CLSPO_c03750).
* Aldehyde <=> Fatty acid. Aldehyde + NAD+ + H2O <=> Fatty acid + NADH + H+ (R00631, EC 1.2.1.3). Catalysed by aldehyde dehydrogenase (NAD+): CLSPO_c11090.

The pathway described above: Fatty acid degradation - Clostridium sporogenes
KEGG pathway cld00071
Class: Metabolism > Lipid metabolism
